EMBL GEMs Halomonas subterranea CGMCC 1 6495: Nucleotide Metabolism
Organism: Halomonas subterranea CGMCC 1 6495
3 reactions and 2 genes.
The model file names no subsystems; reactions are grouped by the subsystem or pathway that their identifiers have in BiGG, VMH, KEGG or MetaCyc, so a group may be only a fragment of its pathway.

1. 5-Methylcytosine aminohydrolase, EC 3.5.4.1
   H+ + H2O + 5-Methylcytosine ⇌ Ammonium + Thymine  (cytosol)
   Genes: WP_092826536.1

2. Nicotinamide adenine dinucleotide phosphate cyclase
   NADP+ → NMN + 3',5'-cyclic adenosine monophosphate-2'-phosphate  (cytosol)
   Genes: WP_092827167.1

3. 3',5'-cyclic adenylate-2'-phosphate 2'-phosphatase
   H2O + 3',5'-cyclic adenosine monophosphate-2'-phosphate → CAMP + H+ + Phosphate  (cytosol)

Genes: WP_092826536.1, WP_092827167.1